Galactose metabolism in Sphingobium indicum BiD32

Class: Carbohydrate metabolism. Proteins placed by automatic annotation (unreviewed entries).

Member: UDP-glucose 4-epimerase (EC 5.1.3.2). Genes: EBBID32_38090 (N1MVV4)
  UDP-alpha-D-glucose = UDP-alpha-D-galactose [RHEA:22168]
